MapMan bin: RNA processing > organelle machinery > ribonuclease activities
Species: Dioscorea dumetorum
Database: MapMan bin assignment (PLAZA 5.0)
Identifier: 16.11.1
Parent bin: RNA processing > organelle machinery
Child terms with annotated genes: RNA processing > organelle machinery > ribonuclease activities > polynucleotide phosphorylase (PNP) (2); RNA processing > organelle machinery > ribonuclease activities > exoribonuclease (RNase R) (2); RNA processing > organelle machinery > ribonuclease activities > endoribonuclease (RNase E) (1); RNA processing > organelle machinery > ribonuclease activities > exo-/endoribonuclease (RNase J) (4); RNA processing > organelle machinery > ribonuclease activities > endoribonuclease (CSP41) (5); RNA processing > organelle machinery > ribonuclease activities > exoribonuclease (ERIL) (1); RNA processing > organelle machinery > ribonuclease activities > endoribonuclease (MNU) (2); RNA processing > organelle machinery > ribonuclease activities > endoribonuclease (RNC3/4) (1); RNA processing > organelle machinery > ribonuclease activities > endoribonuclease (YbeY) (3)

RNA processing > organelle machinery > ribonuclease activities > polynucleotide phosphorylase (PNP) (2):
- DDU693G0705
- DDU512G0082

RNA processing > organelle machinery > ribonuclease activities > exoribonuclease (RNase R) (2):
- DDU743G0111
- DDU815G0031

RNA processing > organelle machinery > ribonuclease activities > endoribonuclease (RNase E) (1):
- DDU775G0133

RNA processing > organelle machinery > ribonuclease activities > exo-/endoribonuclease (RNase J) (4):
DDU852G0001, DDU852G0011, DDU879G0031, DDU879G0529

RNA processing > organelle machinery > ribonuclease activities > endoribonuclease (CSP41) (5):
DDU272G0563, DDU272G0036, DDU323G0056, DDU526G0169, DDU323G0054

RNA processing > organelle machinery > ribonuclease activities > exoribonuclease (ERIL) (1):
DDU556G0058

RNA processing > organelle machinery > ribonuclease activities > endoribonuclease (MNU) (2):
DDU556G0643, DDU161G0011

RNA processing > organelle machinery > ribonuclease activities > endoribonuclease (RNC3/4) (1):
DDU521G0326

RNA processing > organelle machinery > ribonuclease activities > endoribonuclease (YbeY) (3):
- DDU314G0492
- DDU353G0003
- DDU613G0303
